Organism: Petunia axillaris
Source: MapMan bin assignment (PLAZA 5.0)

Genes assigned to this bin (1):
- Peaxi162Scf00299g00118

MapMan bin: Protein biosynthesis > organelle machinery > plastidial ribosome > large ribosomal subunit proteome > component psRPL22
Identifier: 17.7.2.1.20
Parent bin: Protein biosynthesis > organelle machinery > plastidial ribosome > large ribosomal subunit proteome
